Cell cycle organisation > cytokinesis > preprophase microtubule organization > microtubule-associated protein (MOR1)
Durio zibethinus, MapMan bin assignment (PLAZA 5.0)

Identifier: 13.4.1.1
Parent bin: Cell cycle organisation > cytokinesis > preprophase microtubule organization

Genes assigned to this bin (2):
- Duzib160G0039
- Duzib235G0346
